Organism: Candidatus Izimaplasma bacterium HR1, genome GCA_000755705.1 (Mycoplasmota); 5 of 9 orthologous groups of one pathway present.

- NadC, Nicotinate-nucleotide pyrophosphorylase (COG0157; EC 2.4.2.19): KQ51_01142 (AIO19019.1, 273 aa)
- PncB, Nicotinate phosphoribosyltransferase (COG1488; EC 6.3.4.21): KQ51_00621 (AIO18501.1, 479 aa)
- NadD, Nicotinate mononucleotide adenylyltransferase (COG1057; EC 2.7.7.18): KQ51_01436 (AIO19312.1, 195 aa)
- NadE, NAD+ synthase (COG0171; EC 6.3.1.5): KQ51_01435 (AIO19311.1, 623 aa)
- PncC, Nicotinamide mononucleotide deamidase (COG1546; EC 3.5.1.42): KQ51_00123 (AIO18027.1, 410 aa)
Not found in this genome: NadB (COG0029), NadA (COG0379), NadR (COG1056), NadR3 (COG3172)

Pathway or system: NAD biosynthesis.
